# DCAF7
Organism: Homo sapiens

Predicted complexes listed under this subunit:
1. DIAPH1, DCAF7, SOWAHC [hu.MAP2]
2. DCAF7, SOWAHC, FBRSL1 [hu.MAP2]
3. DCAF7, PCGF5, AUTS2, FBRS [hu.MAP]
4. DCAF7, SOWAHC, AUTS2, FBRSL1 [hu.MAP2]
5. DCAF7, MAP3K1, DYRK1A, HIPK2, DYRK1B [CFinder, Compleat]
6. DIAPH1, DCAF7, SOWAHA, SOWAHC, HIPK2, C16orf95 [hu.MAP3]
7. DCAF7, SOWAHA, SOWAHC, ZNF503, HIPK2, C16orf95, ZNF703 [hu.MAP3]
8. DIAPH1, DCAF7, SOWAHA, SOWAHC, KIF21A, ZNF503, HIPK2, C16orf95, ZNF703 [hu.MAP3]
9. SOWAHB, DIAPH1, DCAF7, SOWAHA, SOWAHC, CEFIP, HIPK2, C16orf95, FAM53C, DYRK1B [hu.MAP3]
10. SOWAHB, DIAPH1, DCAF7, SOWAHA, SOWAHC, KIF21A, ZNF503, HIPK2, C16orf95, ZNF703 [hu.MAP3]
11. DCAF7, TROAP, DYRK1A, SOWAHA, CEFIP, FANCD2OS, C16orf95, FBRSL1, FAM53C, DYRK1B [hu.MAP3]
12. SOWAHB, RHOD, DIAPH1, DIAPH2, DCAF7, SOWAHA, SOWAHC, ZNF503, HIPK2, C16orf95, ZNF703 [hu.MAP3]
13. DIAPH1, DCAF7, TROAP, SOWAHC, RNF169, ZNF503, C16orf95, ZNF703, FBRSL1, SMARCAL1, RAD54L2 [hu.MAP2]
14. SOWAHB, DIAPH1, DCAF7, DYRK1A, SOWAHA, SOWAHC, CEFIP, LPIN2, HIPK2, C16orf95, FAM53C, DYRK1B [hu.MAP3]
15. SOWAHB, DIAPH1, DCAF7, SOWAHA, SOWAHC, RNF169, ZNF503, HIPK2, C16orf95, ZNF703, FBRSL1, FAM53C [hu.MAP3]
16. DIAPH1, DCAF7, DYRK1A, SOWAHA, SOWAHC, CEFIP, KIF21A, ZNF503, HIPK2, C16orf95, ZNF703, FAM53C, DYRK1B [hu.MAP3]
17. SOWAHB, DDTL, LZTS3, DIAPH1, DCAF7, DYRK1A, LPIN1, SOWAHA, PCGF3, SOWAHC, CEFIP, PCGF5, RNF169, AUTS2, LPIN2, ZNF503, FANCD2OS, LPIN3, HIPK2, C16orf95, ZNF703, FBRS, FBRSL1, FAM53C, DYRK1B, RAD54L2 [hu.MAP3]
18. SOWAHB, DDTL, LZTS3, DIAPH1, DCAF7, TROAP, DYRK1A, LPIN1, SOWAHA, PCGF3, SOWAHC, CEFIP, PCGF5, RNF169, AUTS2, LPIN2, ZNF503, FANCD2OS, LPIN3, HIPK2, C16orf95, ZNF703, FBRS, FBRSL1, FAM53C, DYRK1B, RAD54L2 [hu.MAP3]